A KEGG organism pathway
Organism: Halopseudomonas phragmitis (Prokaryotes > Bacteria > other Gammaproteobacteria > Halopseudomonas)
Projected from a reference pathway through KEGG orthologs, so not all of it need apply to this organism.
Only part of this genome's gene assignments is listed here.

Reactions:
* di-trans,poly-cis-Undecaprenyl diphosphate => di-trans,poly-cis-Undecaprenyl phosphate. di-trans,poly-cis-Undecaprenyl diphosphate + H2O <=> di-trans,poly-cis-Undecaprenyl phosphate + Orthophosphate (R05627, EC 3.6.1.27). Catalysed by undecaprenyl-diphosphatase: BVH74_05440.

This pathway is Teichoic acid biosynthesis - Halopseudomonas phragmitis.
KEGG pathway ppha00552
Class: Metabolism > Glycan biosynthesis and metabolism

Teichoic acids (TAs) are a class of cell surface glycopolymers found in the cell wall of Gram-positive bacteria. They are anionic polymers consisting of glycerol phosphate (GroP) or ribitol phosphate (RboP) repeat units linked by phosphodiester bonds. There are two types of teichoic acids: wall teichoic acid (WTA), which is attached to peptidoglycan by a disaccharide linkage unit, and lipoteichoic acid (LTA), which is attached to the plasma membrane by the Glc-DAG anchor. The repat units of both WTA and LTA may further be modified by glycosyl residues and/or D-alanine esters, generating structural variations.
